Organism: Acanthochromis polyacanthus. Proteins placed by automatic annotation (unreviewed entries).

Sub-pathway: acetoacetyl-CoA from succinyl-CoA
Step 1 of 1: 3-oxoacid CoA-transferase (EC 2.8.3.5). Genes: ENSAPOG00000012006.1 (A0A3Q1FSP5)
  a 3-oxo acid + succinyl-CoA = a 3-oxoacyl-CoA + succinate [RHEA:24564]
  acetoacetate + succinyl-CoA = acetoacetyl-CoA + succinate [RHEA:25480]

Pathway: succinyl-CoA degradation (ketone metabolism) in Acanthochromis polyacanthus.
